A KEGG organism pathway
Organism: Neisseria wadsworthii (Prokaryotes > Bacteria > Betaproteobacteria > Neisseria)
Derived from the reference map by orthology, which does not show that the pathway is active here.

Genes:
  rpoB (H3L96_01435): DNA-directed RNA polymerase subunit beta [K03043; EC 2.7.7.6]
  rpoC (H3L96_01425): DNA-directed RNA polymerase subunit beta' [K03046; EC 2.7.7.6]
  rpoA (H3L96_05665): DNA-directed RNA polymerase subunit alpha [K03040; EC 2.7.7.6]
  H3L96_07400: DNA-directed RNA polymerase subunit omega [K03060; EC 2.7.7.6]

This pathway is RNA polymerase - Neisseria wadsworthii.
KEGG pathway nwd03020
Class: Genetic Information Processing > Transcription
